Pathway: Toxoplasmosis - Bos indicus (zebu cattle)
KEGG pathway biu05145
Organism: Bos indicus (zebu cattle) (Eukaryotes > Animals > Mammals > Artiodactyla)
Derived from the reference map by orthology, which does not show that the pathway is active here.
Class: Human Diseases > Infectious disease: parasitic

Interactions and regulation (reference wiring, genes placed by orthology):
- Key: -> activation, -| inhibition, => induced expression, =| repressed expression, --- binding, -+- dissociation, ..> indirect effect, -/- lost interaction, ... state change.
- IFNG --- IFNGR1/IFNGR2
- IFNGR1/IFNGR2 --- JAK1/JAK2
- JAK1/JAK2 -> STAT1 (phosphorylation)
- STAT1 -> CIITA
- STAT1 => NOS2
- CIITA => 109576545 [MHC2] group (109576545 [MHC2], 109576596 [MHC2], 109576666 [MHC2], 109576780 [MHC2], 109577038 [MHC2], 109577039 [MHC2], 109577041 [MHC2], 109577042 [MHC2], 109577307 [MHC2], 109577316 [MHC2])
- SOCS1 -| JAK1/JAK2 (binding/association)
- LAMC1 group (LAMC1, LAMB1, LAMA2, LAMA1, LAMA5, LAMA3, LAMA4, LAMB3, LAMC2, LAMC3, 109577653 [LAMA3_5], 109575885 [LAMB2], 109575927 [LAMB2]) --- ITGA6/ITGB1
- HSPA8 group (HSPA8, HSPA6, 109577025 [HSPA1_6_8], 109577026 [HSPA1_6_8]) --- TLR2
- TLR2 -> MYD88
- MYD88 -> IRAK1/IRAK4
- IRAK1/IRAK4 -> TRAF6
- TRAF6 -> the complex of TAB1/TAB2 + MAP3K7
- TLR4 -> MYD88
- MAP3K7 -> MAP2K3/MAP2K6; CHUK/IKBKB (phosphorylation)
- MAP3K7 -> MAPK8/MAPK10/MAPK9; MAPK1/MAPK3 (phosphorylation, indirect effect)
- MAP2K3/MAP2K6 -> MAPK14/MAPK13 (phosphorylation)
- CHUK/IKBKB phosphorylates NFKBIA/NFKBIB
- NFKBIA/NFKBIB -+- NFKB1/RELA
- NFKB1/RELA => NOS2; IL12A/IL12B; TNF; BCL2/BCL2L1/109565507 [BCL2L1]; BIRC3 group (BIRC3, BIRC2, BIRC7, 109555878 [BIRC2_3])
- BIRC3 group -| CASP9; CASP3
- CASP9 -> CASP3
- TNF --- TNFRSF1A
- TNFRSF1A -> CASP8 (indirect effect)
- CASP8 -> CASP3
- CD40LG --- CD40
- CD40 => IL12A/IL12B (indirect effect)
- GNAI3 group (GNAI3, GNAI1, GNAI2, GNAO1) -> PIK3CG/PIK3R5/PIK3R6 (indirect effect)
- PIK3CG/PIK3R5/PIK3R6 -> PDPK1 via Phosphatidylinositol-3,4,5-trisphosphate
- PDPK1 -> AKT3/AKT2 (phosphorylation)
- AKT3/AKT2 -| BAD (phosphorylation)
- CYCS/109566483 [CYC]/109566484 [CYC] -> CASP9
- PPIF -> CCR5
- CCR5 -> GNAI3 group
- GNAI3 group => IL12A/IL12B (indirect effect)
- ALOX5 is linked to Lipoxin A4 (relation type not given)
- IL10 --- IL10RA/IL10RB
- IL10RA/IL10RB --- JAK1/TYK2
- JAK1/TYK2 -> STAT3 (phosphorylation)
- STAT3 =| IL12A/IL12B (indirect effect)

Genes:
- ALOX5 (109553923): arachidonate 5-lipoxygenase [K00461; EC 1.13.11.34]
- BAD (109554386): bcl2-associated agonist of cell death [K02158]
- BCL2 (109577782): apoptosis regulator Bcl-2 isoform X1 [K02161]
- CASP3 (109553316): caspase-3 [K02187; EC 3.4.22.56]
- NFKB1 (109560296): LOW QUALITY PROTEIN: nuclear factor NF-kappa-B p105 subunit [K02580]
- NFKBIB (109572576): NF-kappa-B inhibitor beta [K02581]
- TNF (109577428): tumor necrosis factor [K03156]
- TNFRSF1A (109559729): tumor necrosis factor receptor superfamily member 1A [K03158]
- CD40 (109567510): tumor necrosis factor receptor superfamily member 5 isoform X1 [K03160]
- CD40LG (109555532): CD40 ligand [K03161]
- TRAF6 (109565970): LOW QUALITY PROTEIN: TNF receptor-associated factor 6-like [K03175; EC 2.3.2.27]
- HSPA8 (109569622): heat shock cognate 71 kDa protein [K03283]
- 109577025: heat shock 70 kDa protein 1-like [K03283]
- 109577026: heat shock 70 kDa protein 1A isoform X1 [K03283]
- HSPA6 (109578169): heat shock 70 kDa protein 6 [K03283]
- CCR5 (109576398): C-C chemokine receptor type 5 [K04180]
- MAPK1 (109570973): mitogen-activated protein kinase 1 [K04371; EC 2.7.11.24]
- MAPK3 (109578667): mitogen-activated protein kinase 3 [K04371; EC 2.7.11.24]
- CASP8 (109569521): caspase-8 [K04398; EC 3.4.22.61]
- CASP9 (109570433): caspase-9 [K04399; EC 3.4.22.62]
- TAB1 (109559827): TGF-beta-activated kinase 1 and MAP3K7-binding protein 1 [K04403]
- TAB2 (109564026): TGF-beta-activated kinase 1 and MAP3K7-binding protein 2 [K04404]
- MAP3K7 (109563902): mitogen-activated protein kinase kinase kinase 7 [K04427; EC 2.7.11.25]
- MAP2K3 (109574182): dual specificity mitogen-activated protein kinase kinase 3 [K04432; EC 2.7.12.2]
- MAP2K6 (109573853): dual specificity mitogen-activated protein kinase kinase 6 isoform X1 [K04433; EC 2.7.12.2]
- MAPK8 (109553773): mitogen-activated protein kinase 8 isoform X1 [K04440; EC 2.7.11.24]
- MAPK10 (109560650): mitogen-activated protein kinase 10 isoform X1 [K04440; EC 2.7.11.24]
- MAPK9 (109561331): mitogen-activated protein kinase 9 isoform X1 [K04440; EC 2.7.11.24]
- MAPK14 (109577010): mitogen-activated protein kinase 14 isoform X1 [K04441; EC 2.7.11.24]
- MAPK13 (109577419): mitogen-activated protein kinase 13 [K04441; EC 2.7.11.24]
- JAK2 (109562906): tyrosine-protein kinase JAK2 isoform X1 [K04447; EC 2.7.10.2]
- AKT3 (109570286): RAC-gamma serine/threonine-protein kinase isoform X1 [K04456; EC 2.7.11.1]
- AKT2 (109572496): RAC-beta serine/threonine-protein kinase [K04456; EC 2.7.11.1]
- CHUK (109553086): inhibitor of nuclear factor kappa-B kinase subunit alpha isoform X1 [K04467; EC 2.7.11.10]
- GNAO1 (109572786): guanine nucleotide-binding protein G(o) subunit alpha isoform X1 [K04534]
- 109565507: Bcl-2-like 1 (apoptosis regulator Bcl-X) [K04570]
- BCL2L1 (109567345): bcl-2-like protein 1 [K04570]
- GNAI3 (109555970): guanine nucleotide-binding protein G(k) subunit alpha [K04630]
- GNAI1 (109557337): guanine nucleotide-binding protein G(i) subunit alpha-1 [K04630]
- GNAI2 (109576257): guanine nucleotide-binding protein G(i) subunit alpha-2 [K04630]
- IFNG (109558719): interferon gamma [K04687]
- STAT3 (109573817): signal transducer and activator of transcription 3 isoform X1 [K04692]
- SOCS1 (109578851): suppressor of cytokine signaling 1 [K04694]
- MYD88 (109576356): myeloid differentiation primary response protein MyD88 isoform X1 [K04729]
- IRAK1 (109555285): interleukin-1 receptor-associated kinase 1 [K04730; EC 2.7.11.1]
- IRAK4 (109559201): interleukin-1 receptor-associated kinase 4 [K04733; EC 2.7.11.1]
- NFKBIA (109575581): NF-kappa-B inhibitor alpha [K04734]
- RELA (109554392): transcription factor p65 [K04735]
- IFNGR1 (109563984): interferon gamma receptor 1 [K05132]
- IFNGR2 (109569763): interferon gamma receptor 2 [K05133]
- IL10RA (109569863): interleukin-10 receptor subunit alpha [K05134]
- IL10RB (109571300): interleukin-10 receptor subunit beta isoform X1 [K05135]
- IL12A (109564477): interleukin-12 subunit alpha [K05406]
- IL12B (109561305): interleukin-12 subunit beta [K05425]
- IL10 (109570808): interleukin-10 [K05443]
- LAMC1 (109570361): laminin subunit gamma-1 [K05635]
- LAMB1 (109557393): laminin subunit beta-1 [K05636]
- LAMA2 (109563534): LOW QUALITY PROTEIN: laminin subunit alpha-2 [K05637]
- LAMA1 (109577666): laminin subunit alpha-1 [K05637]
- ITGB1 (109567924): integrin beta-1 isoform X1 [K05719]
- LAMA5 (109567659): laminin subunit alpha-5 [K06240]
- 109577653: laminin, alpha 3/5 [K06240]
- LAMA3 (109577655): laminin, alpha 3/5 [K06240]
- LAMA4 (109563807): laminin subunit alpha-4 isoform X1 [K06241]
- 109575885: laminin, beta 2 [K06243]
- 109575927: laminin, beta 2 [K06243]
- LAMB3 (109570638): laminin subunit beta-3 [K06244]
- LAMC2 (109570495): laminin subunit gamma-2 [K06246]
- LAMC3 (109566555): laminin subunit gamma-3 [K06247]
- PDPK1 (109578066): 3-phosphoinositide-dependent protein kinase 1 [K06276; EC 2.7.11.1]
- ITGA6 (109566462): integrin alpha-6 isoform X1 [K06485]
- 109576545: DLA class II histocompatibility antigen, DR-1 beta chain-like [K06752]
- 109576596: HLA class II histocompatibility antigen, DO alpha chain-like isoform X1 [K06752]
- 109576666: DLA class II histocompatibility antigen, DR-1 beta chain-like [K06752]
- 109576780: SLA class II histocompatibility antigen, DQ haplotype D alpha chain-like [K06752]
- 109577038: SLA class II histocompatibility antigen, DQ haplotype D alpha chain-like [K06752]
- 109577039: SLA class II histocompatibility antigen, DQ haplotype D alpha chain [K06752]
- 109577041: LOW QUALITY PROTEIN: DLA class II histocompatibility antigen, DR-1 beta chain-like [K06752]
- 109577042: HLA class II histocompatibility antigen, DR alpha chain [K06752]
- 109577307: LOW QUALITY PROTEIN: HLA class II histocompatibility antigen, DM alpha chain [K06752]
- 109577316: HLA class II histocompatibility antigen, DM beta chain isoform X1 [K06752]
- IKBKB (109553353): inhibitor of nuclear factor kappa-B kinase subunit beta [K07209; EC 2.7.11.10]
- CIITA (109578694): MHC class II transactivator isoform X1 [K08060; EC 2.7.11.1]
- CYCS (109557512): cytochrome c [K08738]
- 109566483: cytochrome c [K08738]
- 109566484: cytochrome c [K08738]
- PPIF (109553895): peptidyl-prolyl cis-trans isomerase F, mitochondrial [K09565; EC 5.2.1.8]
- TLR2 (109571498): toll-like receptor 2 [K10159]
- TLR4 (109563399): toll-like receptor 4 isoform X1 [K10160]
- JAK1 (109556202): LOW QUALITY PROTEIN: tyrosine-protein kinase JAK1 [K11217; EC 2.7.10.2]
- TYK2 (109561587): non-receptor tyrosine-protein kinase TYK2 [K11219; EC 2.7.10.2]
- STAT1 (109568771): signal transducer and activator of transcription 1-alpha/beta [K11220]
- LDLR (109561609): low-density lipoprotein receptor isoform X1 [K12473]
- NOS2 (109574459): nitric oxide synthase, inducible [K13241; EC 1.14.13.39]
- TGFB1 (109572866): transforming growth factor beta-1 [K13375]
- TGFB2 (109570509): transforming growth factor beta-2 isoform X1 [K13376]
- TGFB3 (109565371): transforming growth factor beta-3 [K13377]
- 109555878: baculoviral IAP repeat-containing protein 2 isoform X1 [K16060]
- BIRC3 (109568764): baculoviral IAP repeat-containing protein 3 [K16060]
- BIRC2 (109569840): baculoviral IAP repeat-containing protein 2 [K16060]
- BIRC7 (109567657): baculoviral IAP repeat-containing protein 7 [K16061]
- PIK3CG (109557383): phosphatidylinositol 4,5-bisphosphate 3-kinase catalytic subunit gamma isoform [K21289; EC 2.7.1.153]
- PIK3R5 (109573250): phosphoinositide 3-kinase regulatory subunit 5 [K21290]
- PIK3R6 (109574415): phosphoinositide 3-kinase regulatory subunit 6 [K21290]
